Organism: Oryza sativa Japonica Group
Source: MapMan bin assignment (MapMan store resource 541)

Genes assigned to this bin (1):
- LOC4349978 (uncharacterized LOC4349978)

MapMan bin: DNA damage response > DNA damage sensing and signalling > ATR pathway > checkpoint activation factor (MEI1)
Identifier: 14.1.2.4
Parent bin: DNA damage response > DNA damage sensing and signalling > ATR pathway
